Organism: Bursaphelenchus xylophilus. Proteins placed by automatic annotation (unreviewed entries).

Member: tRNA (guanine(46)-N(7))-methyltransferase (EC 2.1.1.33). Genes: BXYJ_LOCUS1268 (A0A7I8XBR0)
  guanosine(46) in tRNA + S-adenosyl-L-methionine = N(7)-methylguanosine(46) in tRNA + S-adenosyl-L-homocysteine [RHEA:42708]

Pathway: N(7)-methylguanine-tRNA biosynthesis (trna modification) in Bursaphelenchus xylophilus.
